NAD(+) biosynthesis in Phreatobacter cathodiphilus

Class: Cofactor biosynthesis. Proteins placed by automatic annotation (unreviewed entries).

Sub-pathway: iminoaspartate from L-aspartate (dehydrogenase route)
Step 1 of 1: aspartate dehydrogenase (EC 1.4.1.21). Genes: nadX (C6569_02285, A0A2S0N792)
  L-aspartate + NADP(+) + H2O = oxaloacetate + NH4(+) + NADPH + H(+) [RHEA:11784]
  L-aspartate + NAD(+) + H2O = oxaloacetate + NH4(+) + NADH + H(+) [RHEA:11788]

Sub-pathway: nicotinate D-ribonucleotide from nicotinate
Step 1 of 1: nicotinate phosphoribosyltransferase (EC 6.3.4.21). Genes: pncB (C6569_02035, A0A2S0N708)
  5-phospho-alpha-D-ribose 1-diphosphate + nicotinate + ATP + H2O = nicotinate beta-D-ribonucleotide + ADP + phosphate + diphosphate [RHEA:36163]

Sub-pathway: deamido-NAD(+) from nicotinate D-ribonucleotide
Step 1 of 1: nicotinate-nucleotide adenylyltransferase (EC 2.7.7.18). Genes: nadD (C6569_15395, A0A2S0NHS7)
  nicotinate beta-D-ribonucleotide + ATP + H(+) = deamido-NAD(+) + diphosphate [RHEA:22860]

Sub-pathway: NAD(+) from deamido-NAD(+) (L-Gln route)
Step 1 of 1: NAD(+) synthase (glutamine-hydrolyzing) (EC 6.3.5.1). Genes: nadE (C6569_15095, A0A2S0NE08)
  deamido-NAD(+) + L-glutamine + ATP + H2O = L-glutamate + AMP + diphosphate + NAD(+) + H(+) [RHEA:24384]
